# Protein homeostasis > ubiquitin-proteasome system > ubiquitin-fold protein deconjugation > ubiquitin deconjugation > UBP deubiquitinase activities > deubiquitinase (UBP12-13)

Organism: Arabidopsis thaliana
Source: MapMan bin assignment (PLAZA 5.0)

Genes assigned to this bin (2):
- UBP12 (ubiquitin-specific protease 12)
- UBP13 (ubiquitin-specific protease 13)

Identifier: 19.2.3.1.1.5
Parent bin: Protein homeostasis > ubiquitin-proteasome system > ubiquitin-fold protein deconjugation > ubiquitin deconjugation > UBP deubiquitinase activities
